Organism: Aliivibrio wodanis. Proteins placed by automatic annotation (unreviewed entries).

Sub-pathway: dTMP from thymine
Step 1 of 2: thymidine phosphorylase (EC 2.4.2.4); pyrimidine-nucleoside phosphorylase (EC 2.4.2.2). Genes: deoA (AWOD_I_0498, A0A090IK38)
  thymidine + phosphate = 2-deoxy-alpha-D-ribose 1-phosphate + thymine [RHEA:16037]

Pathway: dTMP biosynthesis via salvage pathway (pyrimidine metabolism) in Aliivibrio wodanis.
